Target: Senp5l1
Organism: Rattus norvegicus (translated from human by orthology)
Evidence: text mining, prediction, high-throughput screens or automatic expansion of pathway diagrams; not curated as such by hand
Identifier: A0A0G2JZW2

Text-mined or predicted regulation:
Transcription factors without a cited paper, each regulates transcription of Senp5l1: A0A8I5ZMQ8, E2f4, Ets1, Fos, Foxa1, Gata3, Hnf4a, Mitf, Prdm14, Tfap2c [PAZAR, DoRothEA confidence D]; Nfe2l1 [ReMap, DoRothEA confidence D]